S-adenosyl-L-methionine biosynthesis in Mycoplasma mobile 163K

Class: Amino-acid biosynthesis. Proteins placed by automatic annotation (unreviewed entries).

Other members. Genes: metK (MMOB3090, Q6KHY1)
